Organism: Raineyella fluvialis CBA3103, genome GCF_009646095.1 (Actinomycetota); 11 of 16 orthologous groups of one pathway present.

- RsmA, 16S rRNA A1518 and A1519 N6-dimethyltransferase RsmA/KsgA/DIM1 (COG0030; EC 2.1.1.182): Rai3103_RS10625 (WP_153573709.1, 287 aa)
- RsmB, 16S rRNA C967 or C1407 C5-methylase, RsmB/RsmF family (COG0144; EC 2.1.1.176): Rai3103_RS13750 (WP_153573064.1, 467 aa)
- RsmC, 16S rRNA G1207 or 23S rRNA G1835 methylase RsmC/RlmG (COG2813; EC 2.1.1.172;EC 2.1.1.174): Rai3103_RS02330 (WP_153571238.1, 203 aa), Rai3103_RS08320 (WP_228488796.1, 347 aa)
- RsmD, 16S rRNA G966 N2-methylase RsmD (COG0742; EC 2.1.1.171): Rai3103_RS16300 (WP_153573447.1, 186 aa)
- RsmE, 16S rRNA U1498 N3-methylase RsmE (COG1385; EC 2.1.1.193): Rai3103_RS12385 (WP_153572855.1, 248 aa)
- RsmG, 16S rRNA G527 N7-methylase RsmG (COG0357; EC 2.1.1.170): Rai3103_RS06080 (WP_228489219.1, 221 aa)
- RmsH, 16S rRNA C1402 N4-methylase RsmH (COG0275; EC 2.1.1.199): Rai3103_RS11735 (WP_153572758.1, 345 aa)
- RsmI, 16S rRNA C1402 (ribose-2'-O) methylase RsmI (COG0313; EC 2.1.1.198): Rai3103_RS10530 (WP_153572572.1, 285 aa)
- RimM, 16S rRNA maturation factor RimM (COG0806): Rai3103_RS16220 (WP_153573436.1, 192 aa)
- RsuA, 16S rRNA U516 or 23S rRNA U2605 pseudouridylate synthase RsuA (COG1187; EC 5.4.99.19): Rai3103_RS15840 (WP_153573379.1, 249 aa)
- YbeY, 16S rRNA maturation RNase YbeY (COG0319): Rai3103_RS12440 (WP_153572862.1, 156 aa)
Not found in this genome: IMP4 (COG2136), Nop10 (COG2260), Tsr3 (COG2042), GAR1 (COG3277), RlmE (COG0293)

Pathway or system: 16S rRNA modification.
